Phosphatidylinositol phosphate biosynthesis in Rhodococcus (subgen. Prescottella) agglutinans

Class: Phospholipid metabolism. Proteins placed by automatic annotation (unreviewed entries).

Member. Genes: EGT67_08905 (A0A438BEZ3)
  1,2-di-(9Z-octadecenoyl)-sn-glycero-3-cytidine-5'-diphosphate + 1D-myo-inositol 3-phosphate = 1,2-di-(9Z-octadecenoyl)-sn-glycero-3-phospho-(1D-myo-inositol-3-phosphate) + CMP + H(+) [RHEA:61216]
  a CDP-1,2-diacyl-sn-glycerol + 1D-myo-inositol 3-phosphate = a 1,2-diacyl-sn-glycero-3-phospho-(1D-myo-inositol-3-phosphate) + CMP + H(+) [RHEA:60504]
